Glycine biosynthesis in Methanobrevibacter woesei

Class: Amino-acid biosynthesis. Proteins placed by automatic annotation (unreviewed entries).

Sub-pathway: glycine from L-serine
Step 1 of 1. Genes: glyA (MBBWO_14910, A0A2U1S6B4)
  5,10-methylenetetrahydromethanopterin + glycine + H2O = 5,6,7,8-tetrahydromethanopterin + L-serine [RHEA:47104]
